Prephenate biosynthesis in Acinetobacter dispersus

Class: Metabolic intermediate biosynthesis. Proteins placed by automatic annotation (unreviewed entries).

Sub-pathway: prephenate from chorismate
Step 1 of 1: chorismate mutase (EC 5.4.99.5); prephenate dehydratase (EC 4.2.1.51). Genes: F904_01817 (N9MPJ3)
  chorismate = prephenate [RHEA:13897]
  prephenate + H(+) = 3-phenylpyruvate + CO2 + H2O [RHEA:21648]
